Pathway: Cobalamin transport and metabolism - Sylvia atricapilla (blackcap)
KEGG pathway sati04980
Organism: Sylvia atricapilla (blackcap) (Eukaryotes > Animals > Birds > Passeriformes)
Genes are placed on KEGG's reference pathway by orthology. The organism may not use every step.
Only part of this genome's gene assignments is listed here.
Class: Organismal Systems > Digestive system

[Interactions and regulation (reference wiring, genes placed by orthology)]
ZNF143/ZNF76 binds HCFC1.
ZNF143/ZNF76 is linked to THAP11 (relation type not given).
HCFC1 induces expression of MMACHC.
MMAB activates Cob(II)alamin by binding.
Cobamide coenzyme activates MMUT.
Cobamide coenzyme binds MMAA.
MMAA binds MMUT.
136362139 [CBLIF] binds Cyanocobalamin/Methylcobalamin/Cobamide coenzyme.
TCN2 binds Cyanocobalamin/Methylcobalamin/Cobamide coenzyme.
TCN2 dissociates from Cyanocobalamin/Methylcobalamin/Cobamide coenzyme.
Hydroxocobalamin/Cyanocobalamin/Methylcobalamin activates MMACHC by binding.
Cob(II)alamin binds MMADHC/136363745 [MMADHC].
Cob(II)alamin activates MMADHC/136363745 [MMADHC] by binding.
MMADHC/136363745 [MMADHC] changes state to Cob(II)alamin.
[Methionine synthase]-cob(II)alamin activates MTRR by binding.

[Genes]
MTR (136359238): 5-methyltetrahydrofolate--homocysteine methyltransferase [K00548; EC 2.1.1.13]
MTRR (136365912): methionine synthase reductase [K00597; EC 1.16.1.8]
MMAB (136368989): cob(I)alamin adenosyltransferase [K00798; EC 2.5.1.17]
MMUT (136358703): methylmalonyl-CoA mutase [K01847; EC 5.4.99.2]
ABCD4 (136363018): ATP-binding cassette, subfamily D (ALD), member 4 [K05678; EC 7.6.2.8]
MMAA (136360655): GTPase [K07588; EC 3.6.5.-]
PRDX1 (136364857): peroxiredoxin 1 [K13279; EC 1.11.1.24]
136362139: gastric intrinsic factor [K14615]
LMBRD1 (136358874): LMBR1 domain-containing protein 1 [K14617]
MMACHC (136364855): cyanocobalamin reductase (cyanide-eliminating) / alkylcobalamin dealkylase [K14618; EC 1.16.1.6, 2.5.1.151]
TCN2 (136368755): transcobalamin-2 [K14619]
HCFC1 (136374804): host cell factor 1 [K14966]
ZNF143 (136362343): zinc finger protein 143/76 [K20828]
ZNF76 (136371632): zinc finger protein 143/76 [K20828]
THAP11 (136366516): THAP domain-containing protein 11 [K23211]
136363745: cobalamin trafficking protein CblD [K26006]
MMADHC (136363746): cobalamin trafficking protein CblD [K26006]
